One subsystem of Path2Models BMID000000141515, a genome-scale metabolic model of Vulcanisaeta distributa (strain DSM 14429 / JCM 11212 / NBRC 100878 / IC-017): 14 reactions and 12 genes.
The model assigns no subsystems; reactions are grouped by the KEGG pathway of their KEGG reaction, so a group may be only a fragment of its pathway. Arrows are two-way because the pipeline did not curate directions.

1. GTP 8,9-hydrolase, EC 3.5.4.16
   H(+) + H2O + GTP <-> Formamidopyrimidine nucleoside triphosphate  (intracellular)
   Genes: folE [Vdis_0335]

2. formamidopyrimidine nucleoside triphosphate amidohydrolase, EC 3.5.4.16
   H2O + Formamidopyrimidine nucleoside triphosphate <-> 2 H(+) + formate + triaminopyrimidine triphosphate  (intracellular)
   Genes: folE [Vdis_0335]

3. 2,5-Diaminopyrimidine nucleoside triphosphate mutase, EC 3.5.4.16
   H(+) + triaminopyrimidine triphosphate <-> 2,5-Diamino-6-(5'-triphosphoryl-3',4'-trihydroxy-2'-oxopentyl)- amino-4-oxopyrimidine  (intracellular)
   Genes: folE [Vdis_0335]

4. 2-Amino-4-hydroxy-6-(erythro-1,2,3-trihydroxypropyl) dihydropteridine triphosphate hydrolase, EC 3.5.4.16
   H(+) + H2O + 7,8-dihydroneopterin 3'-triphosphate(4-) <-> 2,5-Diamino-6-(5'-triphosphoryl-3',4'-trihydroxy-2'-oxopentyl)- amino-4-oxopyrimidine  (intracellular)
   Genes: folE [Vdis_0335]

5. GTP 8,9-lyase (cyclic pyranopterin monophosphate-forming), EC 4.1.99.18
   H2O + GTP <-> diphosphate(3-) + cyclic pyranopterin monophosphate hydrate  (intracellular)
   Genes: VDIS_RS07215 [Vdis_1466] or moaA [Vdis_2022]

6. R09395
   cyclic pyranopterin monophosphate hydrate + 2 a sulfur acceptor <-> Molybdopterin  (intracellular)
   Genes: VDIS_RS08730 [Vdis_1770] or VDIS_RS09850 [Vdis_2001]

7. 2-amino-4-hydroxy-6-hydroxymethyl-7,8-dihydropteridine-diphosphate:4-aminobenzoate 2-amino-4-hydroxydihydropteridine-6-methenyltransferase, EC 2.5.1.15
   2-Amino-4-hydroxy-6-hydroxymethyl-7,8-dihydropteridine diphosphate + 4-aminobenzoate <-> diphosphate(3-) + 7,8-dihydropteroate  (intracellular)
   Genes: VDIS_RS12235 [Vdis_2486] or MetaCyc_GHT7_2535_MONOMER

8. 2-amino-4-hydroxy-6-hydroxymethyl-7,8-dihydropteridine:4-aminobenzoate 2-amino-4-hydroxydihydropteridine-6-methenyltransferase, EC 2.5.1.15
   H2O + 7,8-dihydropteroate <-> 4-aminobenzoate + 2-amino-6-(hydroxymethyl)-7,8-dihydropteridin-4-ol  (intracellular)
   Genes: VDIS_RS12235 [Vdis_2486]

9. 4-amino-4-deoxychorismate pyruvate-lyase, EC 4.1.3.38
   H(+) + pyruvate + 4-aminobenzoate <-> 4-amino-4-deoxychorismate(1-)  (intracellular)

10. chorismate:L-glutamine aminotransferase, EC 2.6.1.85
   chorismate(2-) + L-glutamine zwitterion <-> 4-amino-4-deoxychorismate(1-) + L-glutamate  (intracellular)
   Genes: MetaCyc_GHT7_1370_MONOMER

11. 7-carboxy-7-carbaguanine:ammonia ligase (ADP-forming), EC 6.3.4.20
   H(+) + H2O + 7-cyano-7-deazaguanine + ADP + phosphate <-> NH4(+) + ATP + 7-carboxy-7-deazaguanine  (intracellular)
   Genes: queC [Vdis_0588] or VDIS_RS09295 [Vdis_1888]

12. 7-aminomethyl-7-carbaguanine:NADP+ oxidoreductase, EC 1.7.1.13
   3 H(+) + 7-cyano-7-deazaguanine + 2 NADPH <-> 7-ammoniomethyl-7-deazaguanine + 2 NADP(+)  (intracellular)
   Genes: VDIS_RS09965 [Vdis_2023]

13. 2-amino-4-hydroxy-6-(erythro-1,2,3-trihydroxypropyl) dihydropteridine triphosphate lyase, EC 4.2.3.12
   H(+) + triphosphate(4-) + 6-pyruvoyl-5,6,7,8-tetrahydropterin <-> H(+) + 7,8-dihydroneopterin 3'-triphosphate(4-)  (intracellular)
   Genes: VDIS_RS05055 [Vdis_1024]

14. 7,8-dihydroneopterin 3'-triphosphate acetaldehyde-lyase (6-carboxy-5,6,7,8-tetrahydropterin and triphosphate-forming), EC 4.1.2.50
   H(+) + H2O + 7,8-dihydroneopterin 3'-triphosphate(4-) <-> 2 H(+) + 6-carboxy-5,6,7,8-tetrahydropterin + triphosphate(4-) + acetaldehyde  (intracellular)
   Genes: VDIS_RS05055 [Vdis_1024]

Subsystem: Folate biosynthesis